Regulon: Peinf101Scf01368g01005 targets (part 1 of 6)
Species: Petunia inflata
Database: PlantRegMap
Method: promoter scan with the factor's binding motif, no further support

Genes with the motif in their promoter (6445):
Peinf101Ctg12262725g00001, Peinf101Ctg12462535g00001, Peinf101Ctg12927013g00001, Peinf101Ctg13039485g00001, Peinf101Ctg13135086t00001, Peinf101Ctg13181200g00002, Peinf101Ctg13247520g00002, Peinf101Ctg13250706g00001, Peinf101Ctg13262404g00001, Peinf101Ctg13308834g00001, Peinf101Ctg13319112g00002, Peinf101Ctg13328792g00004, Peinf101Ctg13336024g00001, Peinf101Ctg13361454g00001, Peinf101Ctg13381394g00001, Peinf101Ctg13386160g00001, Peinf101Ctg13389328g00003, Peinf101Ctg13400772g00002, Peinf101Ctg13412226g00001, Peinf101Ctg13416796g00003, Peinf101Ctg13467640g00001, Peinf101Ctg13474130g00001, Peinf101Ctg13479630g00001, Peinf101Ctg13483096g00001, Peinf101Ctg13497696g00002,
Peinf101Ctg13512538g00002, Peinf101Ctg13524478g00002, Peinf101Ctg13529260g00001, Peinf101Ctg13538960g00001, Peinf101Ctg13551088g00002, Peinf101Ctg13551316g00001, Peinf101Ctg13580994g00002, Peinf101Ctg13584446g00001, Peinf101Ctg13592524g00001, Peinf101Ctg13594700g00001, Peinf101Ctg13609944g00003, Peinf101Ctg13613360g00001, Peinf101Ctg13638543g00003, Peinf101Ctg13644451g00003, Peinf101Ctg13657113g00003, Peinf101Ctg13660377g00003, Peinf101Ctg13664075g00005, Peinf101Ctg13668109g00001, Peinf101Ctg13682523g00005, Peinf101Ctg13690639t00001, Peinf101Ctg13693779t00001, Peinf101Ctg13694859g00003, Peinf101Ctg13708165g00003, Peinf101Ctg13715789g00001, Peinf101Ctg13763964g00003,
Peinf101Ctg13766324g00005, Peinf101Ctg13768650g00003, Peinf101Ctg13771348g00002, Peinf101Ctg13772564g00002, Peinf101Ctg13773686g00004, Peinf101Ctg13780854g00003, Peinf101Ctg13782682g00001, Peinf101Ctg13782972g00004, Peinf101Ctg13786836g00003, Peinf101Ctg13795167g00002, Peinf101Ctg13799317g00002, Peinf101Ctg13799461g00001, Peinf101Ctg13804236g00005, Peinf101Ctg13815547g00008, Peinf101Ctg13818815g00003, Peinf101Ctg13819509g00004, Peinf101Ctg13824208g00015, Peinf101Scf00001g03003, Peinf101Scf00001g04004, Peinf101Scf00001g05022, Peinf101Scf00001g07004, Peinf101Scf00001g07013, Peinf101Scf00001g09009, Peinf101Scf00001g11032, Peinf101Scf00001g14003,
Peinf101Scf00001g19023, Peinf101Scf00001g21004, Peinf101Scf00001g23004, Peinf101Scf00001g23005, Peinf101Scf00001g23025, Peinf101Scf00001g23027, Peinf101Scf00001g24004, Peinf101Scf00001g26004, Peinf101Scf00001g26038, Peinf101Scf00001g26041, Peinf101Scf00001g27020, Peinf101Scf00001g28025, Peinf101Scf00002g01003, Peinf101Scf00004g01001, Peinf101Scf00005g00016, Peinf101Scf00007g05005, Peinf101Scf00007g05013, Peinf101Scf00007g07009, Peinf101Scf00007g07017, Peinf101Scf00007g09002, Peinf101Scf00007g09010, Peinf101Scf00009g02007, Peinf101Scf00009g12003, Peinf101Scf00009g16005, Peinf101Scf00009g18009,
Peinf101Scf00009g25010, Peinf101Scf00010g04013, Peinf101Scf00011g01021, Peinf101Scf00011g01022, Peinf101Scf00011g08002, Peinf101Scf00013g03005, Peinf101Scf00013g05002, Peinf101Scf00013g06016, Peinf101Scf00013g06020, Peinf101Scf00013g09015, Peinf101Scf00013g09016, Peinf101Scf00013g13014, Peinf101Scf00015g01022, Peinf101Scf00015g01024, Peinf101Scf00015g02027, Peinf101Scf00015g03003, Peinf101Scf00015g04013, Peinf101Scf00015g05002, Peinf101Scf00015g07014, Peinf101Scf00015g09023, Peinf101Scf00015g12001, Peinf101Scf00015g12006, Peinf101Scf00015g12021, Peinf101Scf00015g12027, Peinf101Scf00015t08001,
Peinf101Scf00016g00012, Peinf101Scf00016g00015, Peinf101Scf00017g00007, Peinf101Scf00017g02005, Peinf101Scf00019g01005, Peinf101Scf00019g01006, Peinf101Scf00019g01031, Peinf101Scf00019g01033, Peinf101Scf00019g02022, Peinf101Scf00019g04022, Peinf101Scf00019g04030, Peinf101Scf00019g04031, Peinf101Scf00019g05026, Peinf101Scf00019g06012, Peinf101Scf00019g07002, Peinf101Scf00019g07023, Peinf101Scf00019g08021, Peinf101Scf00019g09007, Peinf101Scf00019g10040, Peinf101Scf00019g10041, Peinf101Scf00019g12021, Peinf101Scf00019g13014, Peinf101Scf00019g13015, Peinf101Scf00019g14003, Peinf101Scf00019g16011,
Peinf101Scf00019g18022, Peinf101Scf00019g18027, Peinf101Scf00019g21030, Peinf101Scf00019g22020, Peinf101Scf00019g24001, Peinf101Scf00019g25011, Peinf101Scf00019g25045, Peinf101Scf00019t01002, Peinf101Scf00019t10002, Peinf101Scf00022g00012, Peinf101Scf00022g01027, Peinf101Scf00022g03029, Peinf101Scf00022g03033, Peinf101Scf00022g03034, Peinf101Scf00022g04038, Peinf101Scf00022g05035, Peinf101Scf00022g05053, Peinf101Scf00024g00005, Peinf101Scf00025g00019, Peinf101Scf00025g00021, Peinf101Scf00025g00024, Peinf101Scf00026g00003, Peinf101Scf00026g00006, Peinf101Scf00026g01013, Peinf101Scf00026g02007,
Peinf101Scf00028g01014, Peinf101Scf00029g02020, Peinf101Scf00029g02022, Peinf101Scf00029g08007, Peinf101Scf00029g13001, Peinf101Scf00030g03004, Peinf101Scf00030g04019, Peinf101Scf00032g00004, Peinf101Scf00032g00021, Peinf101Scf00032g00025, Peinf101Scf00032g01005, Peinf101Scf00032g04019, Peinf101Scf00032g05010, Peinf101Scf00032g07016, Peinf101Scf00032g10010, Peinf101Scf00032g11011, Peinf101Scf00032g12021, Peinf101Scf00032g13016, Peinf101Scf00032g13019, Peinf101Scf00032g18009, Peinf101Scf00032g21006, Peinf101Scf00032g22017, Peinf101Scf00032g28027, Peinf101Scf00032g28029, Peinf101Scf00032t19001,
Peinf101Scf00035g01006, Peinf101Scf00035g07013, Peinf101Scf00035g15001, Peinf101Scf00035g16005, Peinf101Scf00035g17008, Peinf101Scf00035g20003, Peinf101Scf00035g24001, Peinf101Scf00035g39018, Peinf101Scf00035g39019, Peinf101Scf00035g39023, Peinf101Scf00035g39024, Peinf101Scf00035t07003, Peinf101Scf00036g01003, Peinf101Scf00036g03009, Peinf101Scf00036g03010, Peinf101Scf00036g06004, Peinf101Scf00036g08009, Peinf101Scf00036g12012, Peinf101Scf00037g01003, Peinf101Scf00037g01014, Peinf101Scf00037g03007, Peinf101Scf00037g04016, Peinf101Scf00037g06009, Peinf101Scf00037g11002, Peinf101Scf00037g13014,
Peinf101Scf00038g00006, Peinf101Scf00038g01014, Peinf101Scf00038g02009, Peinf101Scf00038g12009, Peinf101Scf00038g15008, Peinf101Scf00038g19007, Peinf101Scf00039g01005, Peinf101Scf00039g02011, Peinf101Scf00039g08009, Peinf101Scf00039g21016, Peinf101Scf00039g22001, Peinf101Scf00039g23018, Peinf101Scf00040g09006, Peinf101Scf00040g16007, Peinf101Scf00041g01002, Peinf101Scf00041g03013, Peinf101Scf00041g04011, Peinf101Scf00041g05024, Peinf101Scf00041g09003, Peinf101Scf00041g14014, Peinf101Scf00041g14015, Peinf101Scf00041g24009, Peinf101Scf00042g01007, Peinf101Scf00042g03011, Peinf101Scf00042g03012,
Peinf101Scf00042g04004, Peinf101Scf00042g04016, Peinf101Scf00042g06013, Peinf101Scf00043g04024, Peinf101Scf00044g03003, Peinf101Scf00044g05013, Peinf101Scf00044g09011, Peinf101Scf00044g12002, Peinf101Scf00044g12009, Peinf101Scf00044g14011, Peinf101Scf00044g16002, Peinf101Scf00044g23012, Peinf101Scf00045g00026, Peinf101Scf00046g00010, Peinf101Scf00046g07019, Peinf101Scf00047g01010, Peinf101Scf00047g02006, Peinf101Scf00047g02022, Peinf101Scf00047g03003, Peinf101Scf00047g03004, Peinf101Scf00047g04029, Peinf101Scf00047g04030, Peinf101Scf00047g04037, Peinf101Scf00048g00001, Peinf101Scf00049g00006,
Peinf101Scf00049g02031, Peinf101Scf00049g03014, Peinf101Scf00049g03019, Peinf101Scf00049g05009, Peinf101Scf00049g05019, Peinf101Scf00049g07030, Peinf101Scf00049g07032, Peinf101Scf00049g08021, Peinf101Scf00049g08027, Peinf101Scf00049g08034, Peinf101Scf00049g09026, Peinf101Scf00049g10029, Peinf101Scf00049g11031, Peinf101Scf00049g12003, Peinf101Scf00049g12004, Peinf101Scf00049g16057, Peinf101Scf00049g16059, Peinf101Scf00049t10001, Peinf101Scf00049t11001, Peinf101Scf00050g06011, Peinf101Scf00050g06012, Peinf101Scf00050g08002, Peinf101Scf00052g03007, Peinf101Scf00052g04002, Peinf101Scf00052g06026,
Peinf101Scf00052g06028, Peinf101Scf00054g06005, Peinf101Scf00054g08002, Peinf101Scf00055g00008, Peinf101Scf00055g02030, Peinf101Scf00055g03004, Peinf101Scf00055g05020, Peinf101Scf00055g06016, Peinf101Scf00055g06020, Peinf101Scf00055g06023, Peinf101Scf00055g07003, Peinf101Scf00055g08018, Peinf101Scf00055g10004, Peinf101Scf00055g11004, Peinf101Scf00055g11020, Peinf101Scf00055g11023, Peinf101Scf00055g13003, Peinf101Scf00055g13013, Peinf101Scf00055g14020, Peinf101Scf00055g14021, Peinf101Scf00055g15012, Peinf101Scf00055g15018, Peinf101Scf00055g18007, Peinf101Scf00055g18014, Peinf101Scf00055g21003,
Peinf101Scf00055g21008, Peinf101Scf00055g21048, Peinf101Scf00056g00027, Peinf101Scf00056g00033, Peinf101Scf00056g04004, Peinf101Scf00056g04007, Peinf101Scf00056g05007, Peinf101Scf00056g06019, Peinf101Scf00056g07009, Peinf101Scf00056g09008, Peinf101Scf00056g11018, Peinf101Scf00056g11020, Peinf101Scf00056g11021, Peinf101Scf00056g12019, Peinf101Scf00056g12020, Peinf101Scf00056g14013, Peinf101Scf00056g14015, Peinf101Scf00056g17011, Peinf101Scf00056g18001, Peinf101Scf00056g19005, Peinf101Scf00057g07004, Peinf101Scf00058g00006, Peinf101Scf00058g00011, Peinf101Scf00058g02002, Peinf101Scf00058g02016,
Peinf101Scf00058g03005, Peinf101Scf00058g06010, Peinf101Scf00058g06011, Peinf101Scf00058g06014, Peinf101Scf00058g08008, Peinf101Scf00059g06017, Peinf101Scf00059g06019, Peinf101Scf00060g08016, Peinf101Scf00060g09019, Peinf101Scf00060g12003, Peinf101Scf00060g12025, Peinf101Scf00060g15001, Peinf101Scf00061g00019, Peinf101Scf00061g02026, Peinf101Scf00061g04007, Peinf101Scf00061g07020, Peinf101Scf00061g07055, Peinf101Scf00061g07061, Peinf101Scf00062g01001, Peinf101Scf00062g03002, Peinf101Scf00062g04016, Peinf101Scf00062g04017, Peinf101Scf00062g05005, Peinf101Scf00062g06029, Peinf101Scf00062g10005,
Peinf101Scf00064g06002, Peinf101Scf00065g02003, Peinf101Scf00065g02011, Peinf101Scf00065g04016, Peinf101Scf00066g00017, Peinf101Scf00066g00018, Peinf101Scf00066g01009, Peinf101Scf00066g01020, Peinf101Scf00066g01021, Peinf101Scf00066g02049, Peinf101Scf00067g04010, Peinf101Scf00067g08001, Peinf101Scf00067g09015, Peinf101Scf00067g14007, Peinf101Scf00068g00006, Peinf101Scf00068g03014, Peinf101Scf00068g04013, Peinf101Scf00068g06003, Peinf101Scf00070g00003, Peinf101Scf00070g01016, Peinf101Scf00070g02022, Peinf101Scf00070g02024, Peinf101Scf00070g03001, Peinf101Scf00070g05015, Peinf101Scf00070g06016,
Peinf101Scf00070g10014, Peinf101Scf00070g13002, Peinf101Scf00070g14020, Peinf101Scf00070g14022, Peinf101Scf00070g15014, Peinf101Scf00070g16002, Peinf101Scf00071g01019, Peinf101Scf00071g05002, Peinf101Scf00071g06015, Peinf101Scf00071g07011, Peinf101Scf00071g09017, Peinf101Scf00071g09027, Peinf101Scf00071g14017, Peinf101Scf00071g17001, Peinf101Scf00071g19004, Peinf101Scf00071g22008, Peinf101Scf00071g24005, Peinf101Scf00072g00013, Peinf101Scf00073g02007, Peinf101Scf00073g02022, Peinf101Scf00073g05002, Peinf101Scf00073g07001, Peinf101Scf00073g08034, Peinf101Scf00073g11027, Peinf101Scf00073g12004,
Peinf101Scf00073g12015, Peinf101Scf00073g13021, Peinf101Scf00073g13024, Peinf101Scf00073g14003, Peinf101Scf00073g14011, Peinf101Scf00073g15002, Peinf101Scf00073g16008, Peinf101Scf00073g18005, Peinf101Scf00073g18006, Peinf101Scf00073g18007, Peinf101Scf00073g18019, Peinf101Scf00073g19011, Peinf101Scf00073g21028, Peinf101Scf00073g21032, Peinf101Scf00074g03009, Peinf101Scf00076g02016, Peinf101Scf00076g11012, Peinf101Scf00076g14015, Peinf101Scf00077g04020, Peinf101Scf00077g05017, Peinf101Scf00077g07003, Peinf101Scf00077g07006, Peinf101Scf00077g08018, Peinf101Scf00077t08002, Peinf101Scf00078g01001,
Peinf101Scf00078g01006, Peinf101Scf00078g01015, Peinf101Scf00078g02002, Peinf101Scf00078g02021, Peinf101Scf00078g03002, Peinf101Scf00078g04014, Peinf101Scf00078g04017, Peinf101Scf00078g05002, Peinf101Scf00078g06031, Peinf101Scf00079g00018, Peinf101Scf00079g00020, Peinf101Scf00079g00022, Peinf101Scf00081g00015, Peinf101Scf00081g00017, Peinf101Scf00082g01014, Peinf101Scf00082g02007, Peinf101Scf00082g12020, Peinf101Scf00082g12022, Peinf101Scf00082g15024, Peinf101Scf00082g17017, Peinf101Scf00082g18022, Peinf101Scf00082g19025, Peinf101Scf00083g00014, Peinf101Scf00084g05004, Peinf101Scf00084g09035,
Peinf101Scf00085g07013, Peinf101Scf00085g09001, Peinf101Scf00085g20005, Peinf101Scf00085g41001, Peinf101Scf00085t07001, Peinf101Scf00086g01006, Peinf101Scf00086g06015, Peinf101Scf00086g07016, Peinf101Scf00087g05001, Peinf101Scf00087g08011, Peinf101Scf00087g08013, Peinf101Scf00087g10014, Peinf101Scf00088g03009, Peinf101Scf00088g04014, Peinf101Scf00089g01010, Peinf101Scf00089g03010, Peinf101Scf00091g05004, Peinf101Scf00091g08012, Peinf101Scf00091g16012, Peinf101Scf00091g16013, Peinf101Scf00091g18012, Peinf101Scf00091g18013, Peinf101Scf00091g22003, Peinf101Scf00091g23012, Peinf101Scf00091g29001,
Peinf101Scf00091g29012, Peinf101Scf00091t15004, Peinf101Scf00092g00008, Peinf101Scf00092g03019, Peinf101Scf00094g00018, Peinf101Scf00094g01017, Peinf101Scf00094g02005, Peinf101Scf00094g02025, Peinf101Scf00094g05010, Peinf101Scf00094g08021, Peinf101Scf00094g09006, Peinf101Scf00095g01011, Peinf101Scf00095g05006, Peinf101Scf00095g06002, Peinf101Scf00095g08002, Peinf101Scf00095g08004, Peinf101Scf00095g11026, Peinf101Scf00095g11032, Peinf101Scf00095g11038, Peinf101Scf00095g11040, Peinf101Scf00096g00003, Peinf101Scf00096g00020, Peinf101Scf00098g00006, Peinf101Scf00099g01007, Peinf101Scf00099g02011,
Peinf101Scf00100g01008, Peinf101Scf00100g09013, Peinf101Scf00100g36009, Peinf101Scf00101g01032, Peinf101Scf00101g01034, Peinf101Scf00101g02004, Peinf101Scf00101g03001, Peinf101Scf00101g04025, Peinf101Scf00101g05055, Peinf101Scf00101g05056, Peinf101Scf00102g05002, Peinf101Scf00102g09011, Peinf101Scf00102g10003, Peinf101Scf00102g15006, Peinf101Scf00102g20016, Peinf101Scf00102g22006, Peinf101Scf00102g26015, Peinf101Scf00102g26019, Peinf101Scf00102g27011, Peinf101Scf00102g33002, Peinf101Scf00102g37007, Peinf101Scf00102g42007, Peinf101Scf00102g44014, Peinf101Scf00102g57001, Peinf101Scf00102t40001,
Peinf101Scf00104g01007, Peinf101Scf00107g03001, Peinf101Scf00107g03002, Peinf101Scf00107g04012, Peinf101Scf00107g04022, Peinf101Scf00107g06003, Peinf101Scf00107g07002, Peinf101Scf00107g08022, Peinf101Scf00107g11041, Peinf101Scf00107g11044, Peinf101Scf00107t02001, Peinf101Scf00107t05001, Peinf101Scf00111g00035, Peinf101Scf00111g00044, Peinf101Scf00111g00045, Peinf101Scf00112g07004, Peinf101Scf00112g11006, Peinf101Scf00113g01001, Peinf101Scf00113g05008, Peinf101Scf00113g06018, Peinf101Scf00113g07017, Peinf101Scf00113g08017, Peinf101Scf00113g10002, Peinf101Scf00113g10008, Peinf101Scf00116g01008,
Peinf101Scf00116g01010, Peinf101Scf00116g01012, Peinf101Scf00116g06003, Peinf101Scf00116g09003, Peinf101Scf00116g09010, Peinf101Scf00116g10025, Peinf101Scf00116g10028, Peinf101Scf00116g11046, Peinf101Scf00116g11047, Peinf101Scf00118g00003, Peinf101Scf00118g03002, Peinf101Scf00118g04017, Peinf101Scf00118g05010, Peinf101Scf00118g09023, Peinf101Scf00118g12009, Peinf101Scf00118t01002, Peinf101Scf00120g04030, Peinf101Scf00120g05003, Peinf101Scf00120g05017, Peinf101Scf00120g07020, Peinf101Scf00120g07030, Peinf101Scf00120g08017, Peinf101Scf00120g08018, Peinf101Scf00120g10023, Peinf101Scf00120g11015,
Peinf101Scf00120g12021, Peinf101Scf00120g12023, Peinf101Scf00120g13017, Peinf101Scf00120g14021, Peinf101Scf00120g14038, Peinf101Scf00120g15022, Peinf101Scf00120g15028, Peinf101Scf00120g15029, Peinf101Scf00121g05008, Peinf101Scf00121g09007, Peinf101Scf00121g10009, Peinf101Scf00121g11016, Peinf101Scf00121g13020, Peinf101Scf00121g14012, Peinf101Scf00121g14031, Peinf101Scf00122g00017, Peinf101Scf00122g00021, Peinf101Scf00122g01017, Peinf101Scf00122g03025, Peinf101Scf00122g03030, Peinf101Scf00122g04027, Peinf101Scf00122g05027, Peinf101Scf00122g05028, Peinf101Scf00122t00001, Peinf101Scf00122t05002,
Peinf101Scf00123g00009, Peinf101Scf00123g01011, Peinf101Scf00123g01012, Peinf101Scf00123g02009, Peinf101Scf00123g07015, Peinf101Scf00123g10008, Peinf101Scf00123g12010, Peinf101Scf00123g13002, Peinf101Scf00125g00019, Peinf101Scf00125g00021, Peinf101Scf00125g01001, Peinf101Scf00125g01016, Peinf101Scf00125g02031, Peinf101Scf00125g03016, Peinf101Scf00125g05004, Peinf101Scf00125g05013, Peinf101Scf00125g06022, Peinf101Scf00125g06024, Peinf101Scf00125g06032, Peinf101Scf00125g06037, Peinf101Scf00125g06039, Peinf101Scf00125g07020, Peinf101Scf00125g12012, Peinf101Scf00125g12025, Peinf101Scf00125g12027,
Peinf101Scf00125g12037, Peinf101Scf00126g02006, Peinf101Scf00126g03003, Peinf101Scf00127g02010, Peinf101Scf00129g00011, Peinf101Scf00129g01020, Peinf101Scf00129g01021, Peinf101Scf00129g01024, Peinf101Scf00129g03004, Peinf101Scf00129g03020, Peinf101Scf00129g03021, Peinf101Scf00129g04003, Peinf101Scf00129g04011, Peinf101Scf00129g04023, Peinf101Scf00131g01012, Peinf101Scf00131g05011, Peinf101Scf00131g06007, Peinf101Scf00131g07002, Peinf101Scf00131g11009, Peinf101Scf00131g11010, Peinf101Scf00131g14005, Peinf101Scf00132g07011, Peinf101Scf00132g08009, Peinf101Scf00132g10012, Peinf101Scf00132g13001,
Peinf101Scf00132g13013, Peinf101Scf00132g15007, Peinf101Scf00133g05008, Peinf101Scf00133g06012, Peinf101Scf00133g09022, Peinf101Scf00133g09026, Peinf101Scf00133g09028, Peinf101Scf00135g00019, Peinf101Scf00137g02010, Peinf101Scf00137g02011, Peinf101Scf00137g03008, Peinf101Scf00137g05004, Peinf101Scf00137g07001, Peinf101Scf00137g07018, Peinf101Scf00137g08022, Peinf101Scf00138g04035, Peinf101Scf00140g02001, Peinf101Scf00140g07006, Peinf101Scf00140g18002, Peinf101Scf00140g22014, Peinf101Scf00140g22016, Peinf101Scf00140g24019, Peinf101Scf00140g29009, Peinf101Scf00140g33012, Peinf101Scf00140t23001,
Peinf101Scf00141g00003, Peinf101Scf00141g00012, Peinf101Scf00141g02012, Peinf101Scf00141g04012, Peinf101Scf00142g03009, Peinf101Scf00144g01013, Peinf101Scf00144g03023, Peinf101Scf00144g03027, Peinf101Scf00145g01004, Peinf101Scf00145g13014, Peinf101Scf00145g15007, Peinf101Scf00145g17007, Peinf101Scf00145g18030, Peinf101Scf00146g00006, Peinf101Scf00146g00020, Peinf101Scf00146g01040, Peinf101Scf00146g01041, Peinf101Scf00146g02030, Peinf101Scf00146g04051, Peinf101Scf00146g04055, Peinf101Scf00146g05033, Peinf101Scf00146g05036, Peinf101Scf00146g06039, Peinf101Scf00146g07027, Peinf101Scf00146g09017,
Peinf101Scf00146g09019, Peinf101Scf00146g11020, Peinf101Scf00146g11022, Peinf101Scf00146g12032, Peinf101Scf00146g15057, Peinf101Scf00146g17023, Peinf101Scf00146g17037, Peinf101Scf00146g18033, Peinf101Scf00146g18036, Peinf101Scf00148g02001, Peinf101Scf00148g02010, Peinf101Scf00148g05017, Peinf101Scf00148g05018, Peinf101Scf00149g01007, Peinf101Scf00149g02001, Peinf101Scf00149g03013, Peinf101Scf00149g03021, Peinf101Scf00149g04011, Peinf101Scf00149g05038, Peinf101Scf00150g02013, Peinf101Scf00150g05012, Peinf101Scf00150g06001, Peinf101Scf00150g06002, Peinf101Scf00150g06008, Peinf101Scf00150g09029,
Peinf101Scf00150g12002, Peinf101Scf00150g12012, Peinf101Scf00150g12013, Peinf101Scf00151g10003, Peinf101Scf00151g10018, Peinf101Scf00151g10020, Peinf101Scf00151g11013, Peinf101Scf00151g14001, Peinf101Scf00151g14015, Peinf101Scf00151g16022, Peinf101Scf00152g00010, Peinf101Scf00152g07006, Peinf101Scf00152g09001, Peinf101Scf00152g14023, Peinf101Scf00154g00013, Peinf101Scf00154g01038, Peinf101Scf00155g01002, Peinf101Scf00156g13010, Peinf101Scf00156g13011, Peinf101Scf00159g02004, Peinf101Scf00159g06013, Peinf101Scf00159g06015, Peinf101Scf00159g10013, Peinf101Scf00159g11008, Peinf101Scf00160g14002,
Peinf101Scf00160g14008, Peinf101Scf00160g17004, Peinf101Scf00162g00007, Peinf101Scf00162g00008, Peinf101Scf00166g04001, Peinf101Scf00166g06005, Peinf101Scf00167g00014, Peinf101Scf00167g01008, Peinf101Scf00167g03002, Peinf101Scf00167g04013, Peinf101Scf00167g05012, Peinf101Scf00167g05014, Peinf101Scf00167g07015, Peinf101Scf00167g07016, Peinf101Scf00167g10009, Peinf101Scf00167g11023, Peinf101Scf00167g11029, Peinf101Scf00168g02010, Peinf101Scf00168g03009, Peinf101Scf00168g08012, Peinf101Scf00168g09013, Peinf101Scf00168g12024, Peinf101Scf00168g13001, Peinf101Scf00168g13012, Peinf101Scf00168g14002,
Peinf101Scf00168g16001, Peinf101Scf00168g19014, Peinf101Scf00168g21008, Peinf101Scf00168g25003, Peinf101Scf00168g26006, Peinf101Scf00168g27016, Peinf101Scf00168g32019, Peinf101Scf00168t31001, Peinf101Scf00169g05017, Peinf101Scf00169g06018, Peinf101Scf00169g07019, Peinf101Scf00169g08016, Peinf101Scf00170g02020, Peinf101Scf00170g04013, Peinf101Scf00171g03001, Peinf101Scf00171g05023, Peinf101Scf00171g06020, Peinf101Scf00172g00007, Peinf101Scf00172g04019, Peinf101Scf00172g04020, Peinf101Scf00172g05009, Peinf101Scf00172g07004, Peinf101Scf00172g10022, Peinf101Scf00172g10023, Peinf101Scf00173g01007,
Peinf101Scf00173g02008, Peinf101Scf00173g03001, Peinf101Scf00173g03004, Peinf101Scf00173g03013, Peinf101Scf00174g02004, Peinf101Scf00174g05009, Peinf101Scf00174g08030, Peinf101Scf00174g08031, Peinf101Scf00174g08032, Peinf101Scf00175g01037, Peinf101Scf00175g01039, Peinf101Scf00175g01040, Peinf101Scf00175g02002, Peinf101Scf00175g02022, Peinf101Scf00175g03014, Peinf101Scf00175g04023, Peinf101Scf00175g06005, Peinf101Scf00175g06010, Peinf101Scf00175g07004, Peinf101Scf00175g07016, Peinf101Scf00175g07017, Peinf101Scf00175g09016, Peinf101Scf00175g09022, Peinf101Scf00175g10003, Peinf101Scf00175g11017,
Peinf101Scf00175g11019, Peinf101Scf00175g11021, Peinf101Scf00175g12010, Peinf101Scf00175g14005, Peinf101Scf00175g16024, Peinf101Scf00176g00014, Peinf101Scf00176g03010, Peinf101Scf00176g04013, Peinf101Scf00177g02020, Peinf101Scf00177g03015, Peinf101Scf00177g03017, Peinf101Scf00177g04014, Peinf101Scf00177g05022, Peinf101Scf00177g05025, Peinf101Scf00177g05026, Peinf101Scf00178g02022, Peinf101Scf00178g03013, Peinf101Scf00178g09011, Peinf101Scf00178g11005, Peinf101Scf00178g12011, Peinf101Scf00179g03009, Peinf101Scf00179g08003, Peinf101Scf00179t11001, Peinf101Scf00180g00007, Peinf101Scf00180g01010,
Peinf101Scf00180g02022, Peinf101Scf00180g02023, Peinf101Scf00180g02025, Peinf101Scf00180g02033, Peinf101Scf00181g02023, Peinf101Scf00181g04001, Peinf101Scf00181g04009, Peinf101Scf00181g08015, Peinf101Scf00181g08018, Peinf101Scf00181g08021, Peinf101Scf00181g08025, Peinf101Scf00181g11004, Peinf101Scf00181g13006, Peinf101Scf00181g13007, Peinf101Scf00181g14012, Peinf101Scf00181g16022, Peinf101Scf00181g17021, Peinf101Scf00183g01011, Peinf101Scf00183g01012, Peinf101Scf00183g02007, Peinf101Scf00184g01018, Peinf101Scf00184g02021, Peinf101Scf00184g03010, Peinf101Scf00184g03037, Peinf101Scf00185g03020,
Peinf101Scf00185g05002, Peinf101Scf00185g06006, Peinf101Scf00185g06020, Peinf101Scf00187g00007, Peinf101Scf00187g01015, Peinf101Scf00187g02010, Peinf101Scf00187g03023, Peinf101Scf00187g05002, Peinf101Scf00187g05024, Peinf101Scf00188g01001, Peinf101Scf00190g00002, Peinf101Scf00190g00013, Peinf101Scf00190g03009, Peinf101Scf00190g03011, Peinf101Scf00190g04017, Peinf101Scf00190g04022, Peinf101Scf00190g05004, Peinf101Scf00190g05011, Peinf101Scf00190g07008, Peinf101Scf00191g01008, Peinf101Scf00191g02005, Peinf101Scf00191g07011, Peinf101Scf00191g10004, Peinf101Scf00191g12015, Peinf101Scf00191g27017,
Peinf101Scf00191g29017, Peinf101Scf00191g30001, Peinf101Scf00191g31018, Peinf101Scf00191g46012, Peinf101Scf00191g46015, Peinf101Scf00191g47006, Peinf101Scf00191g47025, Peinf101Scf00192g03014, Peinf101Scf00192g05011, Peinf101Scf00192g10040, Peinf101Scf00192g10044, Peinf101Scf00192g10045, Peinf101Scf00192g10048, Peinf101Scf00193g04001, Peinf101Scf00193g07010, Peinf101Scf00193g07011, Peinf101Scf00193g09002, Peinf101Scf00193g13007, Peinf101Scf00193g16012, Peinf101Scf00193g18012, Peinf101Scf00194g03004, Peinf101Scf00194g06003, Peinf101Scf00194g06012, Peinf101Scf00195g11002, Peinf101Scf00195g14005,
Peinf101Scf00197g01004, Peinf101Scf00197g04006, Peinf101Scf00197g05004, Peinf101Scf00197g05013, Peinf101Scf00197g05014, Peinf101Scf00197g07004, Peinf101Scf00197g07012, Peinf101Scf00197g09023, Peinf101Scf00197g10023, Peinf101Scf00197g11015, Peinf101Scf00197g12032, Peinf101Scf00197g14005, Peinf101Scf00197g14008, Peinf101Scf00197g14009, Peinf101Scf00197g15007, Peinf101Scf00197g15008, Peinf101Scf00197g16019, Peinf101Scf00197g16021, Peinf101Scf00197g23012, Peinf101Scf00197g25007, Peinf101Scf00197g26005, Peinf101Scf00197g27012, Peinf101Scf00197g27013, Peinf101Scf00197g29004, Peinf101Scf00197g29026,
Peinf101Scf00197g30008, Peinf101Scf00197g31008, Peinf101Scf00197g32012, Peinf101Scf00197g32019, Peinf101Scf00198g01011, Peinf101Scf00198g02010, Peinf101Scf00198g04015, Peinf101Scf00199g16014, Peinf101Scf00199g19020, Peinf101Scf00199t07001, Peinf101Scf00200g12012, Peinf101Scf00200g20013, Peinf101Scf00204g07005, Peinf101Scf00204g08008, Peinf101Scf00204g10014, Peinf101Scf00204g12008, Peinf101Scf00204g13004, Peinf101Scf00205g02007, Peinf101Scf00205g07015, Peinf101Scf00205g08014, Peinf101Scf00206g02001, Peinf101Scf00206g02012, Peinf101Scf00206g05005, Peinf101Scf00206g06008, Peinf101Scf00206g09017,
Peinf101Scf00206g09021, Peinf101Scf00207g06019, Peinf101Scf00208g01018, Peinf101Scf00208g02006, Peinf101Scf00208g03002, Peinf101Scf00210g01003, Peinf101Scf00210g02010, Peinf101Scf00211g04005, Peinf101Scf00211g04012, Peinf101Scf00211g05022, Peinf101Scf00211g06005, Peinf101Scf00214g00008, Peinf101Scf00214g00011, Peinf101Scf00214g01006, Peinf101Scf00214g03022, Peinf101Scf00214g04022, Peinf101Scf00214g06011, Peinf101Scf00214g09008, Peinf101Scf00214g09016, Peinf101Scf00214g09017, Peinf101Scf00214g11003, Peinf101Scf00214g11020, Peinf101Scf00214t03001, Peinf101Scf00216g01010, Peinf101Scf00216g01013,
Peinf101Scf00216g05008, Peinf101Scf00217g02011, Peinf101Scf00217g03012, Peinf101Scf00217g06022, Peinf101Scf00218g00010, Peinf101Scf00219g04009, Peinf101Scf00221g00005, Peinf101Scf00221g06018, Peinf101Scf00221g07022, Peinf101Scf00221g11014, Peinf101Scf00221g12012, Peinf101Scf00221g13020, Peinf101Scf00221g13022, Peinf101Scf00221g14012, Peinf101Scf00221g15004, Peinf101Scf00221t08001, Peinf101Scf00222g00004, Peinf101Scf00222g00010, Peinf101Scf00222g01012, Peinf101Scf00222g02023, Peinf101Scf00222g02025, Peinf101Scf00222g02027, Peinf101Scf00222g04027, Peinf101Scf00223g02011, Peinf101Scf00223g04012,
Peinf101Scf00224g02001, Peinf101Scf00224g05001, Peinf101Scf00224g05010, Peinf101Scf00226g02004, Peinf101Scf00226g03011, Peinf101Scf00226g20003, Peinf101Scf00226t11001, Peinf101Scf00227g00003, Peinf101Scf00227g05007, Peinf101Scf00227g06002, Peinf101Scf00227g06012, Peinf101Scf00227g07015, Peinf101Scf00227g07017, Peinf101Scf00228g03001, Peinf101Scf00228g06007, Peinf101Scf00229g00019, Peinf101Scf00229g08044, Peinf101Scf00229g11006, Peinf101Scf00229g11021, Peinf101Scf00229g12018, Peinf101Scf00229g14025, Peinf101Scf00229g18016, Peinf101Scf00230g00014, Peinf101Scf00230g01008, Peinf101Scf00230g02021,
Peinf101Scf00230g06002, Peinf101Scf00230t02001, Peinf101Scf00231g06015, Peinf101Scf00231g06016, Peinf101Scf00231g08011, Peinf101Scf00231g13016, Peinf101Scf00231g16015, Peinf101Scf00231g17022, Peinf101Scf00231g19029, Peinf101Scf00231g20001, Peinf101Scf00231g20005, Peinf101Scf00231g23028, Peinf101Scf00231g23029, Peinf101Scf00232g01012, Peinf101Scf00232g02028, Peinf101Scf00232g03012, Peinf101Scf00232g04011, Peinf101Scf00232g05016, Peinf101Scf00232g06014, Peinf101Scf00232g06016, Peinf101Scf00232g06023, Peinf101Scf00232g07019, Peinf101Scf00232g08009, Peinf101Scf00232g08023, Peinf101Scf00232g09023,
Peinf101Scf00232g09031, Peinf101Scf00232g09036, Peinf101Scf00232g10046, Peinf101Scf00234g01005, Peinf101Scf00234g04003, Peinf101Scf00234g12009, Peinf101Scf00234g13010, Peinf101Scf00235g05003, Peinf101Scf00235g05012, Peinf101Scf00235g10018, Peinf101Scf00235g10019, Peinf101Scf00235g12018, Peinf101Scf00235g13010, Peinf101Scf00235g14012, Peinf101Scf00236g00003, Peinf101Scf00236g02010, Peinf101Scf00236g03023, Peinf101Scf00236g05001, Peinf101Scf00236g07007, Peinf101Scf00236g07021, Peinf101Scf00236g08024, Peinf101Scf00236g09003, Peinf101Scf00236g10001, Peinf101Scf00236g10016, Peinf101Scf00236g12021,
Peinf101Scf00236g19002, Peinf101Scf00236g19012, Peinf101Scf00236g19013, Peinf101Scf00236g24011, Peinf101Scf00236g26017, Peinf101Scf00236g27024, Peinf101Scf00236g29001, Peinf101Scf00236g29010, Peinf101Scf00237g04007, Peinf101Scf00237g05007, Peinf101Scf00239g03011, Peinf101Scf00239g04015, Peinf101Scf00239g04023, Peinf101Scf00239g04024, Peinf101Scf00239g06007, Peinf101Scf00239g13013, Peinf101Scf00239g14002, Peinf101Scf00239g14014, Peinf101Scf00239g16005, Peinf101Scf00241g02004, Peinf101Scf00241g03004, Peinf101Scf00243g00010, Peinf101Scf00244g00025, Peinf101Scf00244g03020, Peinf101Scf00244g04023,
Peinf101Scf00244g05013, Peinf101Scf00244g06029, Peinf101Scf00244g07014, Peinf101Scf00244g07020, Peinf101Scf00244g09018, Peinf101Scf00244g12009, Peinf101Scf00244g13027, Peinf101Scf00244g15002, Peinf101Scf00244g17001, Peinf101Scf00244g19009, Peinf101Scf00244g19034, Peinf101Scf00244t05001, Peinf101Scf00246g02008, Peinf101Scf00247g02005, Peinf101Scf00248g00007, Peinf101Scf00248g01022, Peinf101Scf00248g01032, Peinf101Scf00249g03016, Peinf101Scf00249g08016, Peinf101Scf00249g09002, Peinf101Scf00249g13010, Peinf101Scf00250g00014, Peinf101Scf00250g02061, Peinf101Scf00251g06012, Peinf101Scf00251g13014,
Peinf101Scf00251g14003, Peinf101Scf00251g14018, Peinf101Scf00251g20002, Peinf101Scf00252g01009, Peinf101Scf00252g03015, Peinf101Scf00253g00008, Peinf101Scf00253g00012, Peinf101Scf00254g00011, Peinf101Scf00254g01003, Peinf101Scf00254g02004, Peinf101Scf00254g03010, Peinf101Scf00254g05017, Peinf101Scf00254g05019, Peinf101Scf00254g07001, Peinf101Scf00255g01029, Peinf101Scf00255g03010, Peinf101Scf00255g03024, Peinf101Scf00255g03031, Peinf101Scf00255g06077, Peinf101Scf00255g07012, Peinf101Scf00255g08034, Peinf101Scf00255g10023, Peinf101Scf00255g10028, Peinf101Scf00255g10033, Peinf101Scf00255g10036,
Peinf101Scf00255g11004, Peinf101Scf00255g11037, Peinf101Scf00255g11053, Peinf101Scf00255t08001, Peinf101Scf00256g00017, Peinf101Scf00256g00023, Peinf101Scf00256g02024, Peinf101Scf00256g03009, Peinf101Scf00256g04008, Peinf101Scf00256g08006, Peinf101Scf00256g08015, Peinf101Scf00256g09017, Peinf101Scf00256g10003, Peinf101Scf00256g12006, Peinf101Scf00258g03009, Peinf101Scf00258g04021, Peinf101Scf00258g09003, Peinf101Scf00258g15025, Peinf101Scf00258g18002, Peinf101Scf00259g03018, Peinf101Scf00260g00009, Peinf101Scf00260g07011, Peinf101Scf00260g16022, Peinf101Scf00260g16023, Peinf101Scf00260g16024,
Peinf101Scf00261g00027, Peinf101Scf00261g02002, Peinf101Scf00261g02018, Peinf101Scf00261g03007, Peinf101Scf00261g05031, Peinf101Scf00261g05032, Peinf101Scf00261g06016, Peinf101Scf00261g08017, Peinf101Scf00261g09004, Peinf101Scf00261g09008, Peinf101Scf00261g11014, Peinf101Scf00261g12026, Peinf101Scf00261g13017, Peinf101Scf00261g14007, Peinf101Scf00261g14013, Peinf101Scf00261g15003, Peinf101Scf00261t12003, Peinf101Scf00262g00020, Peinf101Scf00262g01007, Peinf101Scf00262g03020, Peinf101Scf00262g03027, Peinf101Scf00262g04015, Peinf101Scf00262g05027, Peinf101Scf00264g00001, Peinf101Scf00264g00005,
Peinf101Scf00264g00019, Peinf101Scf00264g03003, Peinf101Scf00264g04021, Peinf101Scf00264g05023, Peinf101Scf00264g07016, Peinf101Scf00264g08021, Peinf101Scf00264g09021, Peinf101Scf00264t05001, Peinf101Scf00265g00020, Peinf101Scf00265g00021, Peinf101Scf00265g01024, Peinf101Scf00265g01036, Peinf101Scf00265g04005, Peinf101Scf00265g04016, Peinf101Scf00265g04017, Peinf101Scf00265g04019, Peinf101Scf00265g05020, Peinf101Scf00267g02032, Peinf101Scf00267g06001, Peinf101Scf00267g06004, Peinf101Scf00267g06006, Peinf101Scf00267g06027, Peinf101Scf00267g06031, Peinf101Scf00267g07010, Peinf101Scf00267g07037
